L-threonine biosynthesis in Claviceps africana

Class: Amino-acid biosynthesis. Proteins placed by automatic annotation (unreviewed entries).

Sub-pathway: L-threonine from L-aspartate
Step 2 of 5: aspartate-semialdehyde dehydrogenase (EC 1.2.1.11). Genes: E4U42_001697 (A0A8K0NK00)
  L-aspartate 4-semialdehyde + phosphate + NADP(+) = 4-phospho-L-aspartate + NADPH + H(+) [RHEA:24284]
Step 3 of 5: homoserine dehydrogenase (EC 1.1.1.3). Genes: E4U42_008077 (A0A8K0JCU5)
  L-homoserine + NADP(+) = L-aspartate 4-semialdehyde + NADPH + H(+) [RHEA:15761]
Step 4 of 5: homoserine kinase (EC 2.7.1.39). Genes: E4U42_007690 (A0A8K0J0P5)
  L-homoserine + ATP = O-phospho-L-homoserine + ADP + H(+) [RHEA:13985]
Step 5 of 5: threonine synthase (EC 4.2.3.1). Genes: E4U42_002408 (A0A8K0J8N1)
  O-phospho-L-homoserine + H2O = L-threonine + phosphate [RHEA:10840]
